Organism: Segatella buccae ATCC 33574. Proteins placed by automatic annotation (unreviewed entries).

Sub-pathway: FMN from riboflavin (ATP route)
Step 1 of 1: riboflavin kinase (EC 2.7.1.26); FAD synthase (EC 2.7.7.2). Genes: ribF (HMPREF6485_0524, E6K4F1)
  riboflavin + ATP = FMN + ADP + H(+) [RHEA:14357]
  FMN + ATP + H(+) = FAD + diphosphate [RHEA:17237]

Pathway: FMN biosynthesis (cofactor biosynthesis) in Segatella buccae ATCC 33574.
